D-ribose degradation in Pseudomonas paraeruginosa

Class: Carbohydrate metabolism. Proteins placed by automatic annotation (unreviewed entries).

Sub-pathway: D-ribose 5-phosphate from beta-D-ribopyranose
Step 2 of 2: ribokinase (EC 2.7.1.15). Genes: rbsK (CSB93_4575, A0A2R3IS93)
  D-ribose + ATP = D-ribose 5-phosphate + ADP + H(+) [RHEA:13697]
